Phytoene biosynthesis in Mycolicibacterium diernhoferi

Class: Carotenoid biosynthesis. Proteins placed by automatic annotation (unreviewed entries).

Other members. Genes: CRI78_22590 (A0A1Q4H4Y6)
